A KEGG organism pathway
Organism: Thalassovita gelatinovora (Prokaryotes > Bacteria > Alphaproteobacteria > Thalassovita)
Derived from the reference map by orthology, which does not show that the pathway is active here.

## Reactions
- Geranoyl-CoA => 3-(4-Methylpent-3-en-1-yl)pent-2-enedioyl-CoA. ATP + Geranoyl-CoA + HCO3- <=> ADP + Orthophosphate + 3-(4-Methylpent-3-en-1-yl)pent-2-enedioyl-CoA (R03494, EC 6.4.1.5). Catalysed by geranyl-CoA carboxylase alpha subunit: HFZ77_00690; geranyl-CoA carboxylase beta subunit: HFZ77_00685.
- 3-Hydroxy-3-(4-methylpent-3-en-1-yl)glutaryl-CoA => 7-Methyl-3-oxo-6-octenoyl-CoA. 3-Hydroxy-3-(4-methylpent-3-en-1-yl)glutaryl-CoA <=> 7-Methyl-3-oxo-6-octenoyl-CoA + Acetate (R08090, EC 4.1.3.4). Catalysed by hydroxymethylglutaryl-CoA lyase: HFZ77_04805.
- 7-Methyl-3-oxo-6-octenoyl-CoA => 5-Methylhex-4-enoyl-CoA. 7-Methyl-3-oxo-6-octenoyl-CoA + CoA <=> 5-Methylhex-4-enoyl-CoA + Acetyl-CoA (R08091, EC 2.3.1.16). Catalysed by acetyl-CoA acyltransferase: HFZ77_09880.
- (2E)-5-Methylhexa-2,4-dienoyl-CoA => 3-Hydroxy-5-methylhex-4-enoyl-CoA. (2E)-5-Methylhexa-2,4-dienoyl-CoA + H2O <=> 3-Hydroxy-5-methylhex-4-enoyl-CoA (R08093, EC 4.2.1.17). Catalysed by 3-hydroxyacyl-CoA dehydrogenase / enoyl-CoA hydratase / 3-hydroxybutyryl-CoA epimerase: HFZ77_06650, HFZ77_17045.
- 3-Hydroxy-5-methylhex-4-enoyl-CoA => 5-Methyl-3-oxo-4-hexenoyl-CoA. 3-Hydroxy-5-methylhex-4-enoyl-CoA + NAD+ <=> 5-Methyl-3-oxo-4-hexenoyl-CoA + NADH + H+ (R08094, EC 1.1.1.35). Catalysed by 3-hydroxyacyl-CoA dehydrogenase / enoyl-CoA hydratase / 3-hydroxybutyryl-CoA epimerase: HFZ77_06650, HFZ77_17045.
- 5-Methyl-3-oxo-4-hexenoyl-CoA => 3-Methylcrotonyl-CoA. 5-Methyl-3-oxo-4-hexenoyl-CoA + CoA <=> 3-Methylcrotonyl-CoA + Acetyl-CoA (R08095, EC 2.3.1.16). Catalysed by acetyl-CoA acyltransferase: HFZ77_09880.
- cis-2-Methyl-5-isopropylhexa-2,5-dienoyl-CoA => 3-Hydroxy-2,6-dimethyl-5-methylene-heptanoyl-CoA. cis-2-Methyl-5-isopropylhexa-2,5-dienoyl-CoA + H2O <=> 3-Hydroxy-2,6-dimethyl-5-methylene-heptanoyl-CoA (R06411, EC 4.2.1.17). Catalysed by 3-hydroxyacyl-CoA dehydrogenase / enoyl-CoA hydratase / 3-hydroxybutyryl-CoA epimerase: HFZ77_06650, HFZ77_17045.
- trans-2-Methyl-5-isopropylhexa-2,5-dienoyl-CoA => 3-Hydroxy-2,6-dimethyl-5-methylene-heptanoyl-CoA. trans-2-Methyl-5-isopropylhexa-2,5-dienoyl-CoA + H2O <=> 3-Hydroxy-2,6-dimethyl-5-methylene-heptanoyl-CoA (R06412, EC 4.2.1.17). Catalysed by 3-hydroxyacyl-CoA dehydrogenase / enoyl-CoA hydratase / 3-hydroxybutyryl-CoA epimerase: HFZ77_06650, HFZ77_17045.

This pathway is Pinene, camphor and geraniol degradation - Thalassovita gelatinovora.
KEGG pathway tgl00907
Class: Metabolism > Metabolism of terpenoids and polyketides
